One subsystem of EMBL GEMs Anaerococcus mediterraneensis Marseille P2765, a genome-scale metabolic model of Anaerococcus mediterraneensis Marseille P2765: 5 reactions and 5 genes.
The model file names no subsystems; reactions are grouped by the subsystem or pathway that their identifiers have in BiGG, VMH, KEGG or MetaCyc, so a group may be only a fragment of its pathway.

- L-Alanine ⇌ D-Alanine in the cytosol. Alanine racemase (EC 5.1.1.1), encoded by WP_072537363.1.
- L-Aspartate + ATP + L-Glutamine + H2O → AMP + L-Asparagine + L-Glutamate + H+ + Diphosphate in the cytosol. Asparagine synthase (glutamine-hydrolysing) (EC 6.3.5.4), encoded by WP_072537152.1.
- 2-Oxoglutarate + L-Aspartate ⇌ L-Glutamate + Oxaloacetate in the cytosol. Aspartate transaminase (EC 2.6.1.1), encoded by WP_072538001.1.
- L-Aspartate + ATP + Ammonium → AMP + L-Asparagine + H+ + Diphosphate in the cytosol. Asparagine synthetase (EC 6.3.1.1), encoded by WP_072537905.1.
- L-Aspartate → Fumarate + Ammonium in the cytosol. L-aspartase (EC 4.3.1.1), encoded by WP_072536644.1.

Subsystem: Alanine and Aspartate Metabolism